Organism: Paenactinomyces guangxiensis. Proteins placed by automatic annotation (unreviewed entries).

Sub-pathway: protein N(6)-(lipoyl)lysine from octanoyl-[acyl-carrier-protein]
Step 1 of 2: lipoyl(octanoyl) transferase (EC 2.3.1.181). Genes: lipB (H1191_11970, A0A7W1WS18), lipB (H1191_04185, A0A7W2A870)
  octanoyl-[ACP] + L-lysyl-[protein] = N(6)-octanoyl-L-lysyl-[protein] + holo-[ACP] + H(+) [RHEA:17665]

Pathway: protein lipoylation via endogenous pathway (protein modification) in Paenactinomyces guangxiensis.
